Organism: Fragaria vesca
Source: MapMan bin assignment (PLAZA 5.0)

Genes assigned to this bin (5):
FvH4_1g24970, FvH4_2g27760, FvH4_2g27770, FvH4_2g27771, FvH4_4g26580

MapMan bin: Solute transport > carrier-mediated transport > APC superfamily > APC family > gamma-aminobutyric acid transporter (GABP)
Identifier: 24.2.3.5.3
Parent bin: Solute transport > carrier-mediated transport > APC superfamily > APC family
